CDP-diacylglycerol biosynthesis in Tatumella ptyseos ATCC 33301

Class: Phospholipid metabolism. Proteins placed by automatic annotation (unreviewed entries).

Sub-pathway: CDP-diacylglycerol from sn-glycerol 3-phosphate
Step 1 of 3: glycerol-3-phosphate 1-O-acyltransferase (EC 2.3.1.15). Genes: plsB (GTPT_0888, A0A085JKF3)
  sn-glycerol 3-phosphate + an acyl-CoA = a 1-acyl-sn-glycero-3-phosphate + CoA [RHEA:15325]
Step 2 of 3: 1-acylglycerol-3-phosphate O-acyltransferase (EC 2.3.1.51). Genes: plsC (GTPT_3352, A0A085J9D1)
  a 1-acyl-sn-glycero-3-phosphate + an acyl-CoA = a 1,2-diacyl-sn-glycero-3-phosphate + CoA [RHEA:19709]
Step 3 of 3: phosphatidate cytidylyltransferase (EC 2.7.7.41). Genes: cdsA (GTPT_1241, A0A085JJR2)
  a 1,2-diacyl-sn-glycero-3-phosphate + CTP + H(+) = a CDP-1,2-diacyl-sn-glycerol + diphosphate [RHEA:16229]
